Serine biosynthesis in Candidatus Hepatoplasma crinochetorum Av

Genome GCF_000582535.1 (Mycoplasmota); 1 of 4 orthologous groups present.

- GlyA, Glycine/serine hydroxymethyltransferase (COG0112; EC 2.1.2.1): X271_RS00625 (WP_025208536.1, 384 aa)
Not found in this genome: SerA (COG0111), SerC (COG1932), SerB (COG0560)
